Carotenoid biosynthesis in Cupriavidus nantongensis
Subsystem of 1796606.3 (emmamglass/ProbioticsAndWomensHealth), a genome-scale metabolic model of Cupriavidus nantongensis. It holds 3 reactions and 2 genes.
The model file names no subsystems; reactions are grouped by the subsystem or pathway that their identifiers have in BiGG, VMH, KEGG or MetaCyc, so a group may be only a fragment of its pathway.
Identifiers like slt:Slit_1436 are KEGG genes, often of other species, which seem to stand in for this genome's matching genes.

reaction | equation | compartment | EC | gene rule | PMID
Prephytoene-Diphosphate Synthase | 2 Geranylgeranyl diphosphate -> PPi + H+ + Prephytoene diphosphate | cytosol | 2.5.1.32, 2.5.1.99 | slt:Slit_1436 or cti:RALTA_A1380 | -
Prephytoene-Diphosphate Synthase | Prephytoene diphosphate <-> 15-cis-Phytoene + PPi + H+ | cytosol | 2.5.1.32 | slt:Slit_1436 or cti:RALTA_A1380 | -
PSase | Prephytoene diphosphate <-> Phytoene + PPi + H+ | cytosol | 2.5.1.32 | slt:Slit_1436 or cti:RALTA_A1380 | -

Genes: slt:Slit_1436, cti:RALTA_A1380